A KEGG organism pathway
Organism: Qipengyuania rhodophyticola (Prokaryotes > Bacteria > Alphaproteobacteria > Qipengyuania)
Genes are placed on KEGG's reference pathway by orthology. The organism may not use every step.
Only part of this genome's gene assignments is listed here.

## Reactions
* Acetate <=> Acetyl-CoA. ATP + Acetate + CoA <=> AMP + Diphosphate + Acetyl-CoA (R00235, EC 6.2.1.1). Catalysed by acetyl-CoA synthetase: acs (ACFCXQ_02015).
* 2-Phospho-D-glycerate <=> 3-Phospho-D-glycerate (R01518, EC 5.4.2.11). Catalysed by 2,3-bisphosphoglycerate-dependent phosphoglycerate mutase: gpmA (ACFCXQ_02740).

Name of this pathway: Methane metabolism - Qipengyuania rhodophyticola
KEGG pathway qip00680
Class: Metabolism > Energy metabolism

Methane is metabolized principally by methanotrophs and methanogens in the global carbon cycle. Methanotrophs consume methane as the only source of carbon, while methanogens produce methane as a metabolic byproduct. Methylotrophs, which are microorganisms that can obtain energy for growth by oxidizing one-carbon compounds, such as methanol and methane, are situated between methanotrophs and methanogens. Methanogens can obtain energy for growth by converting a limited number of substrates to methane under anaerobic conditions. Three types of methanogenic pathways are known: CO2 to methane, methanol to methane, and acetate to methane. Methanogens use 2-mercaptoethanesulfonate (CoM; coenzyme M) as the terminal methyl carrier in methanogenesis and have four enzymes for CoM biosynthesis. Coenzyme B-Coenzyme M heterodisulfide reductase (Hdr), requiring for the final reaction steps of methanogenic pathway, is divided into two types: cytoplasmic HdrABC in most methanogens and membrane-bound HdrED in Methanosarcina species. In methanotrophs and methyltrophs methane is oxidized to form formaldehyde, which is at the diverging point for further oxidation to CO2 for energy source and assimilation for biosynthesis. There are three pathways that convert formaldehyde to C2 or C3 compounds: serine pathway, ribulose monophosphate pathway, and xylulose monophosphate pathway. The first two pathways are found in prokaryotes and the third is found in yeast. As a special case of methylotrophs, various amines can be used as carbon sources in trimethylamine metabolism.
